One subsystem of EMBL GEMs Kordiimonas gwangyangensis DSM 19435 JCM 12864, a genome-scale metabolic model of Kordiimonas gwangyangensis DSM 19435 JCM 12864: 19 reactions and 19 genes.
The model file names no subsystems; reactions are grouped by the subsystem or pathway that their identifiers have in BiGG, VMH, KEGG or MetaCyc, so a group may be only a fragment of its pathway.

reaction | equation | compartment | EC | gene rule | PMID
Adenylosuccinate synthase | L-Aspartate + GTP + IMP → N6-(1,2-Dicarboxyethyl)-AMP + GDP + 2 H+ + Phosphate | cytosol | 6.3.4.4 | WP_020399944.1 | -
Adenylsuccinate lyase | N6-(1,2-Dicarboxyethyl)-AMP ⇌ AMP + Fumarate | cytosol | 4.3.2.2 | WP_020401219.1 | -
Adenylosuccinate lyase | (S)-2-[5-Amino-1-(5-phospho-D-ribosyl)imidazole-4-carboxamido]succinate ⇌ 5-Amino-1-(5-Phospho-D-ribosyl)imidazole-4-carboxamide + Fumarate | cytosol | 4.3.2.2 | WP_020401219.1 | -
Phosphoribosylaminoimidazolecarboxamide formyltransferase | 10-Formyltetrahydrofolate + 5-Amino-1-(5-Phospho-D-ribosyl)imidazole-4-carboxamide ⇌ 5-Formamido-1-(5-phospho-D-ribosyl)imidazole-4-carboxamide + 5,6,7,8-Tetrahydrofolate | cytosol | 2.1.2.3 | WP_020398723.1 | -
IMP cyclohydrolase | H2O + IMP ⇌ 5-Formamido-1-(5-phospho-D-ribosyl)imidazole-4-carboxamide | cytosol | 3.5.4.10 | WP_020398723.1 | -
Phosphoribosylglycinamide formyltransferase | 10-Formyltetrahydrofolate + N1-(5-Phospho-D-ribosyl)glycinamide ⇌ N2-Formyl-N1-(5-phospho-D-ribosyl)glycinamide + H+ + 5,6,7,8-Tetrahydrofolate | cytosol | 2.1.2.2 | WP_025896871.1 | -
Aspartate carbamoyltransferase | L-Aspartate + Carbamoyl phosphate → N-Carbamoyl-L-aspartate + H+ + Phosphate | cytosol | 2.1.3.2 | WP_020399416.1 or WP_020399725.1 | -
Dihydroorotase | (S)-Dihydroorotate + H2O ⇌ N-Carbamoyl-L-aspartate + H+ | cytosol | 3.5.2.3 | WP_020399417.1 or WP_020399928.1 or WP_020400168.1 | -
CTP synthase (glutamine) | ATP + L-Glutamine + H2O + UTP → ADP + CTP + L-Glutamate + 2 H+ + Phosphate | cytosol | 6.3.4.2 | WP_020398920.1 | -
Dihydoorotic acid dehydrogenase (quinone8) | (S)-Dihydroorotate + Ubiquinone-8 → Orotate + Ubiquinol-8 | cytosol | - | - | -
Orotate phosphoribosyltransferase | Orotidine 5'-phosphate + Diphosphate ⇌ Orotate + 5-Phospho-alpha-D-ribose 1-diphosphate | cytosol | 2.4.2.10 | WP_020399386.1 | -
Glutamine phosphoribosyldiphosphate amidotransferase | L-Glutamine + H2O + 5-Phospho-alpha-D-ribose 1-diphosphate → L-Glutamate + Diphosphate + 5-Phospho-beta-D-ribosylamine | cytosol | 2.4.2.14 | WP_020398848.1 | -
Phosphoribosylglycinamide synthase | ATP + Glycine + 5-Phospho-beta-D-ribosylamine ⇌ ADP + N1-(5-Phospho-D-ribosyl)glycinamide + H+ + Phosphate | cytosol | 6.3.4.13 | WP_025895752.1 or WP_040565246.1 | -
IMP dehydrogenase | H2O + IMP + Nicotinamide adenine dinucleotide → H+ + Nicotinamide adenine dinucleotide - reduced + Xanthosine 5'-phosphate | cytosol | 1.1.1.205 | WP_020399170.1 or WP_020400084.1 | -
GMP synthase | ATP + Ammonium + Xanthosine 5'-phosphate → AMP + GMP + 2 H+ + Diphosphate | cytosol | 6.3.5.2 | WP_020399074.1 | -
GMP synthase | ATP + L-Glutamine + H2O + Xanthosine 5'-phosphate → AMP + L-Glutamate + GMP + 2 H+ + Diphosphate | cytosol | 6.3.5.2 | WP_020399074.1 | -
Orotidine-5'-phosphate decarboxylase | H+ + Orotidine 5'-phosphate → CO2 + UMP | cytosol | 4.1.1.23 | WP_020400108.1 | -
Phosphoribosylaminoimidazole synthase | ATP + 2-(Formamido)-N1-(5-phospho-D-ribosyl)acetamidine → ADP + 5-amino-1-(5-phospho-D-ribosyl)imidazole + 2 H+ + Phosphate | cytosol | 6.3.3.1 | WP_040565246.1 | -
Phosphoribosylaminoimidazolesuccinocarboxamide synthase | 5-amino-1-(5-phospho-D-ribosyl)imidazole-4-carboxylate + L-Aspartate + ATP → (S)-2-[5-Amino-1-(5-phospho-D-ribosyl)imidazole-4-carboxamido]succinate + ADP + H+ + Phosphate | cytosol | 6.3.2.6 | WP_020399314.1 | -

Genes: WP_020401219.1, WP_020399944.1, WP_020398723.1, WP_020399416.1, WP_020399725.1, WP_020398920.1, WP_020399417.1, WP_020399928.1, WP_020400168.1, WP_025896871.1, WP_020398848.1, WP_020399074.1, WP_020399170.1, WP_020400084.1, WP_020400108.1, WP_020399386.1, WP_025895752.1, WP_040565246.1, WP_020399314.1

Subsystem: Purine and Pyrimidine Biosynthesis